L-arginine biosynthesis in Xylophilus rhododendri

Class: Amino-acid biosynthesis. Proteins placed by automatic annotation (unreviewed entries).

Sub-pathway: N(2)-acetyl-L-ornithine from L-glutamate
Step 1 of 4: amino-acid N-acetyltransferase (EC 2.3.1.1). Genes: argA (GT347_02140, A0A857J0U8)
  L-glutamate + acetyl-CoA = N-acetyl-L-glutamate + CoA + H(+) [RHEA:24292]
Step 1 of 4: amino-acid N-acetyltransferase (EC 2.3.1.1); glutamate N-acetyltransferase (EC 2.3.1.35). Genes: argJ (GT347_09210, A0A857J2J2)
  L-glutamate + acetyl-CoA = N-acetyl-L-glutamate + CoA + H(+) [RHEA:24292]
  N(2)-acetyl-L-ornithine + L-glutamate = N-acetyl-L-glutamate + L-ornithine [RHEA:15349]
Step 2 of 4: acetylglutamate kinase (EC 2.7.2.8). Genes: argB (GT347_07825, A0A857J4D9)
  N-acetyl-L-glutamate + ATP = N-acetyl-L-glutamyl 5-phosphate + ADP [RHEA:14629]
Step 3 of 4: N-acetyl-gamma-glutamyl-phosphate reductase (EC 1.2.1.38). Genes: argC (GT347_13900, A0A857J4T8)
  N-acetyl-L-glutamate 5-semialdehyde + phosphate + NADP(+) = N-acetyl-L-glutamyl 5-phosphate + NADPH + H(+) [RHEA:21588]
Step 4 of 4: acetylornithine transaminase (EC 2.6.1.11). Genes: argD (GT347_04850, A0A857J2M0)
  N(2)-acetyl-L-ornithine + 2-oxoglutarate = N-acetyl-L-glutamate 5-semialdehyde + L-glutamate [RHEA:18049]

Sub-pathway: carbamoyl phosphate from bicarbonate
Step 1 of 1: carbamoyl-phosphate synthase (glutamine-hydrolyzing) (EC 6.3.5.5). Genes: carA (GT347_02580, A0A857J1C7)
  hydrogencarbonate + L-glutamine + 2 ATP + H2O = carbamoyl phosphate + L-glutamate + 2 ADP + phosphate + 2 H(+) [RHEA:18633]
  L-glutamine + H2O = L-glutamate + NH4(+) [RHEA:15889]
Step 1 of 1: carbamoyl-phosphate synthase (glutamine-hydrolyzing) (EC 6.3.5.5); carbamoyl-phosphate synthase (ammonia) (EC 6.3.4.16). Genes: carB (GT347_02575, A0A857J1Z1)
  hydrogencarbonate + L-glutamine + 2 ATP + H2O = carbamoyl phosphate + L-glutamate + 2 ADP + phosphate + 2 H(+) [RHEA:18633]
  hydrogencarbonate + NH4(+) + 2 ATP = carbamoyl phosphate + 2 ADP + phosphate + 2 H(+) [RHEA:18029]

Sub-pathway: L-arginine from L-ornithine and carbamoyl phosphate
Step 1 of 3: ornithine carbamoyltransferase (EC 2.1.3.3). Genes: argF (GT347_04855, A0A857J0I8)
  carbamoyl phosphate + L-ornithine = L-citrulline + phosphate + H(+) [RHEA:19513]
Step 2 of 3: argininosuccinate synthase (EC 6.3.4.5). Genes: argG (GT347_08480, A0A857J2Z6)
  L-citrulline + L-aspartate + ATP = 2-(N(omega)-L-arginino)succinate + AMP + diphosphate + H(+) [RHEA:10932]
Step 3 of 3: argininosuccinate lyase (EC 4.3.2.1). Genes: GT347_10760 (A0A857J5Y7), argH (GT347_22710, A0A857JCQ2)
  2-(N(omega)-L-arginino)succinate = fumarate + L-arginine [RHEA:24020]
